# Cell cycle organisation > cytokinesis

Organism: Beta vulgaris
Source: MapMan bin assignment (PLAZA 5.0)

Cell cycle organisation > cytokinesis > preprophase microtubule organization (12):
EL10Ac2g03148, EL10Ac2g03538, EL10Ac3g06572, EL10Ac4g07989, EL10Ac4g09352, EL10Ac4g10357, EL10Ac5g11155, EL10Ac6g13084, EL10Ac6g14447, EL10Ac7g17762, EL10Ac8g19916, EL10Ac8g20329

Cell cycle organisation > cytokinesis > cell-plate formation (19):
EL10Ac9g22496, EL10Ac1g02362, EL10Ac1g00268, EL10Ac3g05204, EL10Ac3g05778, EL10Ac5g12620, EL10Ac9g22637, EL10Ac8g19581, EL10Ac5g12222, EL10As19g24197, EL10Ac1g00887, EL10Ac7g17786, EL10Ac1g00708, EL10Ac7g16534, EL10As14g24074, EL10Ac2g03962, EL10Ac1g00389, EL10Ac5g12661, EL10Ac4g09437

Cell cycle organisation > cytokinesis > phragmoplast microtubule organization (14):
EL10Ac1g00902, EL10Ac1g00998, EL10Ac3g04983, EL10Ac3g05293, EL10Ac3g05793, EL10Ac3g06539, EL10Ac4g07690, EL10Ac5g10979, EL10Ac6g13451, EL10Ac6g15692, EL10Ac7g16261, EL10Ac7g17066, EL10Ac9g21810, EL10As7g23790

Cell cycle organisation > cytokinesis > phragmoplast disassembly (11):
EL10Ac8g20639, EL10Ac9g22395, EL10Ac1g00373, EL10As3g23334, EL10Ac9g23023, EL10Ac9g21972, EL10Ac8g18365, EL10Ac8g19161, EL10Ac9g22398, EL10Ac3g06118, EL10Ac5g12824

Cell cycle organisation > cytokinesis > endoplasmic reticulum (ER) reorganisation (15):
EL10Ac1g00347, EL10Ac2g02627, EL10Ac2g03284, EL10Ac3g05381, EL10Ac3g06791, EL10Ac4g09085, EL10Ac5g11536, EL10Ac5g12849, EL10Ac6g14312, EL10Ac7g15765, EL10Ac9g21970, EL10Ac9g22280, EL10Ac9g22868, EL10As18g24161, EL10As18g24163

Identifier: 13.4
Parent bin: Cell cycle organisation
Child terms with annotated genes: Cell cycle organisation > cytokinesis > preprophase microtubule organization (12); Cell cycle organisation > cytokinesis > cell-plate formation (19); Cell cycle organisation > cytokinesis > phragmoplast microtubule organization (14); Cell cycle organisation > cytokinesis > phragmoplast disassembly (11); Cell cycle organisation > cytokinesis > endoplasmic reticulum (ER) reorganisation (15)
